Ubiquinone and other terpenoid-quinone biosynthesis in Enterococcus faecalis ERR2230117
Subsystem of AGORA2 Enterococcus faecalis ERR2230117, a genome-scale metabolic model of Enterococcus faecalis ERR2230117, version 2.01. It holds 24 reactions and 6 genes.

1. Chorismate pyruvate lyase, EC 4.1.3.40
   chorismate -> 4-hydroxybenzoate + Pyruvate  (cytosol)

2. Hydroxybenzoate octaprenyltransferase, EC 2.5.1.39
   4-hydroxybenzoate + all-trans-Octaprenyl diphosphate -> 3-Octaprenyl-4-hydroxybenzoate + Diphosphate  (cytosol)

3. Octaprenyl-hydroxybenzoate decarboxylase, EC 4.1.1.-
   3-Octaprenyl-4-hydroxybenzoate + H+ -> 2-Octaprenylphenol + CO2  (cytosol)

4. 2-Octaprenylphenol hydroxylase (anaerobic)
   2-Octaprenylphenol + 2 ATP + 3 H2O + NAD+ -> 2-Octaprenyl-6-hydroxyphenol + 2 ADP + 3 H+ + NADH + 2 phosphate  (cytosol)

5. 2-octaprenyl-6-hydroxyphenol methylase, EC 2.1.1.222, 2.1.1.64
   2-Octaprenyl-6-hydroxyphenol + S-Adenosyl-L-methionine -> 2-Octaprenyl-6-methoxyphenol + S-Adenosyl-L-homocysteine + H+  (cytosol)

6. 2-octaprenyl-6-methoxyphenol hydroxylase (anaerobic), EC 1.14.13.-
   2-Octaprenyl-6-methoxyphenol + 2 ATP + 3 H2O + NAD+ -> 2-Octaprenyl-6-methoxy-1,4-benzoquinol + 2 ADP + 3 H+ + NADH + 2 phosphate  (cytosol)

7. 2-Octaprenyl-6-methoxy-benzoquinol methylase, EC 2.1.1.201
   2-Octaprenyl-6-methoxy-1,4-benzoquinol + S-Adenosyl-L-methionine -> 2-Octaprenyl-3-methyl-6-methoxy- 1,4-benzoquinol + S-Adenosyl-L-homocysteine + H+  (cytosol)

8. 2-Octaprenyl-3-methyl-6-methoxy-1,4-benzoquinol hydroxylase (anaerobic), EC 1.14.13.-
   2-Octaprenyl-3-methyl-6-methoxy- 1,4-benzoquinol + 2 ATP + 3 H2O + NAD+ -> 2-Octaprenyl-3-methyl-5-hydroxy-6-methoxy-1,4-benzoquinol + 2 ADP + 3 H+ + NADH + 2 phosphate  (cytosol)

9. 3-Dimethylubiquinonol 3-methyltransferase, EC 2.1.1.64
   2-Octaprenyl-3-methyl-5-hydroxy-6-methoxy-1,4-benzoquinol + S-Adenosyl-L-methionine -> S-Adenosyl-L-homocysteine + H+ + Ubiquinol-8  (cytosol)

10. S-adenosylmethione,2-demthylmenaquinone methyltransferase (menaquinone 7)
   S-Adenosyl-L-homocysteine + Menaquinol 7 + NADP+ -> 2-Demethylmenaquinone 7 + S-Adenosyl-L-methionine + NADPH  (cytosol)

11. 1,4-dihydroxy-2-naphthoate polyprenyltransferase, EC 2.5.1.74
   2-Demethylmenaquinone 7 + CO2 + NADH + Diphosphate -> 1,4-Dihydroxy-2-naphthoate + all-trans-Heptaprenyl diphosphate + NAD+  (cytosol)

12. 1,4-dihydroxy-2-naphthoate octaprenyltransferase
   1,4-Dihydroxy-2-naphthoate + all-trans-Octaprenyl diphosphate -> 2-Demethylmenaquinone 8 + CO2 + H+ + Diphosphate  (cytosol)

13. S-adenosylmethione:2-demthylmenaquinone methyltransferase (menaquinone 8)
   2-Demethylmenaquinone 8 + S-Adenosyl-L-methionine <-> S-Adenosyl-L-homocysteine + H+ + Menaquinone 8  (cytosol)

14. 1,4-dihydroxy-2-naphthoate octaprenyltransferase, EC 2.5.1.74
   1,4-Dihydroxy-2-naphthoate + H+ + all-trans-Octaprenyl diphosphate -> 2-Demethylmenaquinol 8 + CO2 + Diphosphate  (cytosol)

15. S-adenosylmethione:2-demthylmenaquinole methyltransferase (menaquinone 8), EC 2.1.1.163
   2-Demethylmenaquinol 8 + S-Adenosyl-L-methionine -> S-Adenosyl-L-homocysteine + H+ + Menaquinol 8  (cytosol)

16. 2 succinyl 6 hydroxy 2 4 cyclohexadiene 1 carboxylate synthase, EC 4.2.99.20, 2.2.1.9
   2-Oxoglutarate + H+ + Isochorismate <-> 2-Succinyl-6-hydroxy-2,4-cyclohexadiene-1-carboxylate + CO2 + Pyruvate  (cytosol)

17. O-succinylbenzoate-CoA synthase, EC 4.2.1.-
   2-Succinyl-6-hydroxy-2,4-cyclohexadiene-1-carboxylate -> H2O + o-Succinylbenzoate  (cytosol)
   Genes: ERR2230117.contigs.RAST.CDS.1247

18. o-succinylbenzoate-CoA ligase, EC 6.2.1.26
   ATP + CoA + o-Succinylbenzoate -> AMP + Diphosphate + O-Succinylbenzoyl-CoA  (cytosol)
   Genes: ERR2230117.contigs.RAST.CDS.1251

19. 1,4-dihydroxy-2-naphthoyl-CoA synthase
   H+ + O-Succinylbenzoyl-CoA -> 1,4-Dihydroxy-2-naphthoyl-CoA + H2O  (cytosol)
   Genes: ERR2230117.contigs.RAST.CDS.1252

20. 1,4-dihydroxy-2-naphthoyl-CoA hydrolase
   1,4-Dihydroxy-2-naphthoyl-CoA + H2O -> CoA + 1,4-Dihydroxy-2-naphthoate + H+  (cytosol)

21. naphthoate synthase, EC 4.1.3.36
   O-Succinylbenzoyl-CoA -> CoA + 1,4-Dihydroxy-2-naphthoate  (cytosol)
   Genes: ERR2230117.contigs.RAST.CDS.1252

22. isochorismate synthase, EC 5.4.99.6
   chorismate <-> Isochorismate  (cytosol)
   Genes: ERR2230117.contigs.RAST.CDS.1250 or ERR2230117.contigs.RAST.CDS.1250

23. 2-succinyl-5-enolpyruvyl-6-hydroxy-3-cyclohexene-1-carboxylic-acid synthase, EC 2.2.1.9
   2-Oxoglutarate + H+ + Isochorismate -> 2-Succinyl-5-enolpyruvyl-6-hydroxy-3-cyclohexene-1-carboxylate + CO2  (cytosol)
   Genes: ERR2230117.contigs.RAST.CDS.1249

24. 2-succinyl-6-hydroxy-2,4-cyclohexadiene-1-carboxylate synthase, EC 4.2.99.20
   2-Succinyl-5-enolpyruvyl-6-hydroxy-3-cyclohexene-1-carboxylate -> 2-Succinyl-6-hydroxy-2,4-cyclohexadiene-1-carboxylate + Pyruvate  (cytosol)
   Genes: ERR2230117.contigs.RAST.CDS.1248